Lipoprotein biosynthesis (diacylglyceryl transfer) in Kitasatospora griseola

Class: Protein modification. Proteins placed by automatic annotation (unreviewed entries).

Member: phosphatidylglycerol--prolipoprotein diacylglyceryl transferase (EC 2.5.1.145). Genes: lgt (TR51_20765, A0A0D0PMP0)
  L-cysteinyl-[prolipoprotein] + a 1,2-diacyl-sn-glycero-3-phospho-(1'-sn-glycerol) = an S-1,2-diacyl-sn-glyceryl-L-cysteinyl-[prolipoprotein] + sn-glycerol 1-phosphate + H(+) [RHEA:56712]
